A KEGG organism pathway
Organism: Borrelia turicatae (Prokaryotes > Bacteria > Spirochaetota > Borrelia)
Derived from the reference map by orthology, which does not show that the pathway is active here.

Interactions and regulation (reference wiring, genes placed by orthology):
Key: -> activation, -| inhibition, => induced expression, =| repressed expression, --- binding, -+- dissociation, ..> indirect effect, -/- lost interaction, ... state change.
beta-Lactam antibiotics -| BT0732 [mrcA]; BT0718 [mrdA]; BT0136 [ftsI]; the complex of BT0141 [acrA] + BT0142 [tolC]
beta-Lactam antibiotics -> BT0328 [oppA] group (BT0328 [oppA], BT0329 [oppA], BT0332 [oppB], BT0333 [oppC], BT0334 [oppD], BT0335 [oppF]) (indirect effect)
BT0328 [oppA] group -> BT0620 [nagZ]/BT0002 [nagZ] (indirect effect)

Genes:
BT0620: beta-hexosaminidase [K01207; EC 3.2.1.52]
BT0002: beta-hexosaminidase [K01207; EC 3.2.1.52]
BT0328: oligopeptide-binding protein OppA [K15580]
BT0329: oligopeptide-binding protein OppA [K15580]
BT0332: oligopeptide transport system permease protein OppB [K15581]
BT0333: oligopeptide transport system permease protein OppC [K15582]
BT0334: oligopeptide transport ATP-binding protein OppD [K15583]
BT0335: oligopeptide transport ATP-binding protein OppF [K10823]
BT0141: acriflavin resistance periplasmic protein [K03585]
BT0142: outer membrane protein TolC [K12340]
BT0732: multimodular transpeptidase-transglycosylase PBP 1A [K05366; EC 2.4.99.28, 3.4.16.4]
BT0718: cell elongation specific D,D-transpeptidase [K05515; EC 3.4.16.4]
BT0136: division specific D,D-transpeptidase [K03587; EC 3.4.16.4]

Name of this pathway: beta-Lactam resistance - Borrelia turicatae
KEGG pathway btu01501
Class: Human Diseases > Drug resistance: antimicrobial

The beta-lactam antibiotics are the most widely used group of antibiotics, which exert their effect by interfering with the structural crosslinking of peptidoglycans in bacterial cell walls. Over the past decades, a rapid increase in the number of beta-lactam-resistant clinical isolates is observed. Bacterial resistance to beta-lactam antibiotics can be achieved by any of the following strategies: producing inactivating enzymes called beta-lactamases, altering the beta-lactam targets of penicillin-binding proteins (PBPs), reducing transport of beta-lactams into the periplasmic space via changes in porins, and using the mechanisms for exclusion of beta-lactams by way of efflux pumps. Resistance may result from intrinsic properties of organisms, through gene mutations, and through plasmid- and transposon-specified genes.
